# Cell cycle organisation > DNA replication > telomere replication > telomerase ribonucleoprotein complex > associated TERT:POT-interacting component ARM

Organism: Davidia involucrata
Source: MapMan bin assignment (PLAZA 5.0)

Genes assigned to this bin (2):
- Dinv23589
- Dinv42128

Identifier: 13.2.5.1.3
Parent bin: Cell cycle organisation > DNA replication > telomere replication > telomerase ribonucleoprotein complex
